# Redox homeostasis > ascorbate-based redox regulation > ascorbate metabolism > L-gulose and D-gluconorate biosynthesis pathways

Organism: Capsicum annuum
Source: MapMan bin assignment (PLAZA 5.0)

Redox homeostasis > ascorbate-based redox regulation > ascorbate metabolism > L-gulose and D-gluconorate biosynthesis pathways > L-gulono-1,4-lactone oxidase (GULLO) (1):
- CAN.G21.51

Identifier: 10.5.6.2
Parent bin: Redox homeostasis > ascorbate-based redox regulation > ascorbate metabolism
Child terms with annotated genes: Redox homeostasis > ascorbate-based redox regulation > ascorbate metabolism > L-gulose and D-gluconorate biosynthesis pathways > L-gulono-1,4-lactone oxidase (GULLO) (1)
